# Teichoic acid biosynthesis - Amycolatopsis sp. YIM 10
KEGG pathway amyy00552
Organism: Amycolatopsis sp. YIM 10 (Prokaryotes > Bacteria > Actinomycetota > Amycolatopsis)
Projected from a reference pathway through KEGG orthologs, so not all of it need apply to this organism.
Class: Metabolism > Glycan biosynthesis and metabolism

Reactions
di-trans,poly-cis-Undecaprenyl diphosphate => di-trans,poly-cis-Undecaprenyl phosphate. di-trans,poly-cis-Undecaprenyl diphosphate + H2O <=> di-trans,poly-cis-Undecaprenyl phosphate + Orthophosphate (R05627, EC 3.6.1.27). Catalysed by undecaprenyl-diphosphatase: uppP (YIM_24265).
UDP-N-acetyl-D-glucosamine + di-trans,poly-cis-Undecaprenyl phosphate => N-Acetyl-alpha-D-glucosaminyl-diphospho-ditrans,octacis-undecaprenol. UDP-N-acetyl-D-glucosamine + di-trans,poly-cis-Undecaprenyl phosphate <=> N-Acetyl-alpha-D-glucosaminyl-diphospho-ditrans,octacis-undecaprenol + UMP (R12859, EC 2.7.8.33). Catalysed by UDP-GlcNAc:undecaprenyl-phosphate/decaprenyl-phosphate GlcNAc-1-phosphate transferase: wecA (YIM_06345).
N-Acetyl-alpha-D-glucosaminyl-diphospho-ditrans,octacis-undecaprenol + UDP-N-acetyl-D-mannosamine => N-Acetyl-beta-D-mannosaminyl-(1->4)-N-acetyl-alpha-D-glucosaminyl-diphospho-ditrans,octacis-undecaprenol. UDP-N-acetyl-D-mannosamine + N-Acetyl-alpha-D-glucosaminyl-diphospho-ditrans,octacis-undecaprenol <=> N-Acetyl-beta-D-mannosaminyl-(1->4)-N-acetyl-alpha-D-glucosaminyl-diphospho-ditrans,octacis-undecaprenol + UDP (R06129, EC 2.4.1.187). Catalysed by N-acetylglucosaminyldiphosphoundecaprenol N-acetyl-beta-D-mannosaminyltransferase: tagA (YIM_44960).
UDP-D-glucose + 1,2-Diacyl-sn-glycerol => alpha-Glc-DAG. UDP-D-glucose + 1,2-Diacyl-sn-glycerol <=> UDP + alpha-Glc-DAG (R12902, EC 2.4.1.337). Catalysed by 1,2-diacylglycerol 3-alpha-glucosyltransferase: pimA1 (YIM_01070).
